O-Antigen repeat unit biosynthesis - Ralstonia pickettii DTP0602
KEGG pathway rpj00542
Organism: Ralstonia pickettii DTP0602 (Prokaryotes > Bacteria > Betaproteobacteria > Ralstonia)
The steps and any description are KEGG's general ones. This genome's genes are matched to them by orthology.
Class: Metabolism > Glycan biosynthesis and metabolism

[Genes]
  N234_16630: hypothetical protein [K02851; EC 2.7.8.33, 2.7.8.35]
